CDP-diacylglycerol biosynthesis in Actinocatenispora sera

Class: Phospholipid metabolism. Proteins placed by automatic annotation (unreviewed entries).

Sub-pathway: CDP-diacylglycerol from sn-glycerol 3-phosphate
Step 3 of 3: phosphatidate cytidylyltransferase (EC 2.7.7.41). Genes: Asera_51720 (A0A810L6D0)
  a 1,2-diacyl-sn-glycero-3-phosphate + CTP + H(+) = a CDP-1,2-diacyl-sn-glycerol + diphosphate [RHEA:16229]
